Organism: Pisum sativum
Source: MapMan bin assignment (PLAZA 5.0)

Genes assigned to this bin (2):
- Psat5g087720
- Psat4g053280

MapMan bin: Coenzyme metabolism > tetrapyrrol biosynthesis > uroporphyrinogen III formation > porphobilinogen synthase
Identifier: 7.12.2.1
Parent bin: Coenzyme metabolism > tetrapyrrol biosynthesis > uroporphyrinogen III formation
